LOC107785674 targets
Nicotiana tabacum, PlantRegMap

Genes with the motif in their promoter (1778):
LOC107758950, LOC107758958, LOC107759015, LOC107759029, LOC107759075, LOC107759104, LOC107759127, LOC107759155, LOC107759193, LOC107759212, LOC107759284, LOC107759301, LOC107759319, LOC107759327, LOC107759335, LOC107759348, LOC107759354, LOC107759381, LOC107759387, LOC107759411, LOC107759421, LOC107759424, LOC107759431, LOC107759433, LOC107759465,
LOC107759471, LOC107759479, LOC107759511, LOC107759526, LOC107759635, LOC107759645, LOC107759694, LOC107759703, LOC107759739, LOC107759752, LOC107759759, LOC107759817, LOC107759822, LOC107759907, LOC107759914, LOC107759915, LOC107759916, LOC107759972, LOC107759983, LOC107759985, LOC107759989, LOC107760080, LOC107760148, LOC107760231, LOC107760258,
LOC107760295, LOC107760307, LOC107760356, LOC107760397, LOC107760503, LOC107760536, LOC107760705, LOC107760811, LOC107760859, LOC107760872, LOC107760875, LOC107760907, LOC107760942, LOC107761055, LOC107761105, LOC107761111, LOC107761158, LOC107761177, LOC107761193, LOC107761305, LOC107761368, LOC107761412, LOC107761444, LOC107761445, LOC107761482,
LOC107761484, LOC107761493, LOC107761502, LOC107761524, LOC107761541, LOC107761612, LOC107761672, LOC107761675, LOC107761687, LOC107761726, LOC107761821, LOC107761913, LOC107761925, LOC107761991, LOC107762038, LOC107762109, LOC107762131, LOC107762173, LOC107762236, LOC107762313, LOC107762337, LOC107762360, LOC107762445, LOC107762570, LOC107762575,
LOC107762730, LOC107762799, LOC107762843, LOC107762864, LOC107762866, LOC107762939, LOC107762958, LOC107762961, LOC107763053, LOC107763153, LOC107763176, LOC107763225, LOC107763239, LOC107763240, LOC107763279, LOC107763310, LOC107763328, LOC107763331, LOC107763353, LOC107763423, LOC107763461, LOC107763473, LOC107763494, LOC107763534, LOC107763535,
LOC107763541, LOC107763596, LOC107763623, LOC107763707, LOC107763751, LOC107763829, LOC107763875, LOC107764071, LOC107764072, LOC107764101, LOC107764110, LOC107764146, LOC107764174, LOC107764207, LOC107764210, LOC107764285, LOC107764303, LOC107764306, LOC107764389, LOC107764409, LOC107764433, LOC107764480, LOC107764500, LOC107764551, LOC107764555,
LOC107764608, LOC107764658, LOC107764701, LOC107764716, LOC107764767, LOC107764822, LOC107764825, LOC107764839, LOC107765047, LOC107765056, LOC107765064, LOC107765095, LOC107765123, LOC107765163, LOC107765203, LOC107765216, LOC107765250, LOC107765274, LOC107765289, LOC107765337, LOC107765358, LOC107765401, LOC107765404, LOC107765539, LOC107765547,
LOC107765640, LOC107765742, LOC107765807, LOC107765923, LOC107765944, LOC107766005, LOC107766051, LOC107766072, LOC107766152, LOC107766267, LOC107766283, LOC107766293, LOC107766302, LOC107766521, LOC107766560, LOC107766605, LOC107766624, LOC107766708, LOC107766736, LOC107766858, LOC107766883, LOC107766957, LOC107766972, LOC107766989, LOC107767036,
LOC107767040, LOC107767077, LOC107767127, LOC107767136, LOC107767159, LOC107767190, LOC107767204, LOC107767255, LOC107767367, LOC107767378, LOC107767428, LOC107767525, LOC107767559, LOC107767563, LOC107767569, LOC107767611, LOC107767667, LOC107767686, LOC107767722, LOC107767727, LOC107767751, LOC107767804, LOC107767837, LOC107767845, LOC107767867,
LOC107767884, LOC107767898, LOC107768079, LOC107768136, LOC107768137, LOC107768167, LOC107768189, LOC107768244, LOC107768348, LOC107768352, LOC107768359, LOC107768415, LOC107768444, LOC107768551, LOC107768562, LOC107768580, LOC107768610, LOC107768615, LOC107768637, LOC107768658, LOC107768715, LOC107768725, LOC107768738, LOC107768792, LOC107768826,
LOC107768847, LOC107768849, LOC107768865, LOC107768870, LOC107768873, LOC107768909, LOC107768931, LOC107768947, LOC107768970, LOC107768985, LOC107769031, LOC107769050, LOC107769099, LOC107769206, LOC107769237, LOC107769279, LOC107769293, LOC107769295, LOC107769326, LOC107769368, LOC107769408, LOC107769462, LOC107769516, LOC107769534, LOC107769548,
LOC107769625, LOC107769658, LOC107769669, LOC107769671, LOC107769686, LOC107769690, LOC107769696, LOC107769763, LOC107769766, LOC107769796, LOC107769828, LOC107769922, LOC107769923, LOC107769955, LOC107769997, LOC107770195, LOC107770329, LOC107770407, LOC107770433, LOC107770442, LOC107770483, LOC107770485, LOC107770543, LOC107770552, LOC107770556,
LOC107770616, LOC107770692, LOC107770750, LOC107770788, LOC107770798, LOC107770799, LOC107770822, LOC107771004, LOC107771007, LOC107771148, LOC107771295, LOC107771448, LOC107771456, LOC107771556, LOC107771579, LOC107771665, LOC107771671, LOC107771686, LOC107771719, LOC107771736, LOC107771835, LOC107771839, LOC107771840, LOC107771849, LOC107771863,
LOC107771869, LOC107771891, LOC107772097, LOC107772105, LOC107772117, LOC107772129, LOC107772163, LOC107772188, LOC107772295, LOC107772402, LOC107772460, LOC107772541, LOC107772570, LOC107772596, LOC107772634, LOC107772640, LOC107772659, LOC107772661, LOC107772755, LOC107772772, LOC107772801, LOC107772813, LOC107772838, LOC107772840, LOC107772927,
LOC107773003, LOC107773090, LOC107773159, LOC107773227, LOC107773248, LOC107773310, LOC107773320, LOC107773323, LOC107773393, LOC107773421, LOC107773638, LOC107773682, LOC107773686, LOC107773785, LOC107773857, LOC107773961, LOC107773979, LOC107773988, LOC107774053, LOC107774115, LOC107774123, LOC107774140, LOC107774193, LOC107774199, LOC107774206,
LOC107774221, LOC107774296, LOC107774297, LOC107774325, LOC107774420, LOC107774575, LOC107774581, LOC107774639, LOC107774677, LOC107774744, LOC107774773, LOC107774782, LOC107774824, LOC107774884, LOC107774910, LOC107774971, LOC107774973, LOC107775087, LOC107775096, LOC107775145, LOC107775169, LOC107775226, LOC107775238, LOC107775277, LOC107775312,
LOC107775408, LOC107775495, LOC107775666, LOC107775670, LOC107775706, LOC107775800, LOC107775958, LOC107776010, LOC107776039, LOC107776040, LOC107776047, LOC107776073, LOC107776080, LOC107776115, LOC107776144, LOC107776198, LOC107776220, LOC107776222, LOC107776265, LOC107776346, LOC107776402, LOC107776492, LOC107776584, LOC107776585, LOC107776614,
LOC107776627, LOC107776683, LOC107776726, LOC107776731, LOC107776853, LOC107776907, LOC107776943, LOC107776963, LOC107776966, LOC107776974, LOC107776980, LOC107776991, LOC107777041, LOC107777067, LOC107777076, LOC107777141, LOC107777164, LOC107777166, LOC107777200, LOC107777235, LOC107777274, LOC107777281, LOC107777289, LOC107777317, LOC107777335,
LOC107777368, LOC107777451, LOC107777495, LOC107777658, LOC107777676, LOC107777691, LOC107777762, LOC107777794, LOC107777800, LOC107777832, LOC107777919, LOC107778169, LOC107778308, LOC107778381, LOC107778407, LOC107778461, LOC107778671, LOC107778716, LOC107778757, LOC107778760, LOC107778814, LOC107778886, LOC107778957, LOC107779007, LOC107779024,
LOC107779033, LOC107779062, LOC107779077, LOC107779088, LOC107779094, LOC107779134, LOC107779163, LOC107779181, LOC107779252, LOC107779306, LOC107779361, LOC107779443, LOC107779457, LOC107779459, LOC107779471, LOC107779509, LOC107779680, LOC107779684, LOC107779722, LOC107779755, LOC107779792, LOC107779833, LOC107779888, LOC107779904, LOC107779928,
LOC107779940, LOC107779999, LOC107780032, LOC107780046, LOC107780108, LOC107780143, LOC107780293, LOC107780325, LOC107780348, LOC107780366, LOC107780375, LOC107780410, LOC107780506, LOC107780512, LOC107780525, LOC107780526, LOC107780529, LOC107780600, LOC107780672, LOC107780788, LOC107780829, LOC107780891, LOC107780894, LOC107780936, LOC107780949,
LOC107781025, LOC107781059, LOC107781068, LOC107781108, LOC107781159, LOC107781176, LOC107781181, LOC107781216, LOC107781274, LOC107781276, LOC107781277, LOC107781286, LOC107781370, LOC107781373, LOC107781468, LOC107781475, LOC107781532, LOC107781534, LOC107781537, LOC107781642, LOC107781656, LOC107781728, LOC107781772, LOC107781796, LOC107781830,
LOC107781832, LOC107781854, LOC107781886, LOC107781926, LOC107781946, LOC107782112, LOC107782173, LOC107782233, LOC107782311, LOC107782316, LOC107782353, LOC107782508, LOC107782534, LOC107782547, LOC107782600, LOC107782685, LOC107782702, LOC107782728, LOC107782744, LOC107782827, LOC107782861, LOC107782888, LOC107782915, LOC107782920, LOC107782933,
LOC107782975, LOC107782976, LOC107782978, LOC107783103, LOC107783142, LOC107783190, LOC107783198, LOC107783202, LOC107783207, LOC107783338, LOC107783364, LOC107783419, LOC107783423, LOC107783455, LOC107783491, LOC107783639, LOC107783738, LOC107783742, LOC107783826, LOC107783854, LOC107783863, LOC107783867, LOC107783940, LOC107783961, LOC107784042,
LOC107784069, LOC107784081, LOC107784084, LOC107784094, LOC107784142, LOC107784165, LOC107784218, LOC107784306, LOC107784322, LOC107784392, LOC107784545, LOC107784556, LOC107784587, LOC107784624, LOC107784676, LOC107784703, LOC107784714, LOC107784856, LOC107784862, LOC107784906, LOC107784947, LOC107785025, LOC107785095, LOC107785098, LOC107785099,
LOC107785141, LOC107785173, LOC107785405, LOC107785422, LOC107785441, LOC107785450, LOC107785492, LOC107785498, LOC107785504, LOC107785531, LOC107785611, LOC107785642, LOC107785718, LOC107785762, LOC107785859, LOC107785894, LOC107786056, LOC107786099, LOC107786102, LOC107786159, LOC107786167, LOC107786270, LOC107786389, LOC107786496, LOC107786500,
LOC107786511, LOC107786520, LOC107786550, LOC107786571, LOC107786578, LOC107786583, LOC107786624, LOC107786628, LOC107786658, LOC107786719, LOC107786762, LOC107786775, LOC107786788, LOC107786858, LOC107786877, LOC107786881, LOC107786884, LOC107786937, LOC107787050, LOC107787187, LOC107787214, LOC107787348, LOC107787422, LOC107787427, LOC107787449,
LOC107787476, LOC107787478, LOC107787483, LOC107787492, LOC107787498, LOC107787530, LOC107787563, LOC107787691, LOC107787695, LOC107787813, LOC107787816, LOC107787846, LOC107787868, LOC107787895, LOC107787900, LOC107787912, LOC107787924, LOC107787938, LOC107787989, LOC107788004, LOC107788032, LOC107788089, LOC107788199, LOC107788281, LOC107788299,
LOC107788350, LOC107788371, LOC107788559, LOC107788599, LOC107788618, LOC107788715, LOC107788834, LOC107788861, LOC107788901, LOC107788967, LOC107789049, LOC107789102, LOC107789169, LOC107789181, LOC107789227, LOC107789328, LOC107789329, LOC107789343, LOC107789368, LOC107789546, LOC107789648, LOC107789681, LOC107789682, LOC107789717, LOC107789774,
LOC107789840, LOC107789881, LOC107789920, LOC107789964, LOC107789981, LOC107789990, LOC107790034, LOC107790133, LOC107790152, LOC107790266, LOC107790330, LOC107790387, LOC107790502, LOC107790538, LOC107790573, LOC107790725, LOC107790749, LOC107790786, LOC107790787, LOC107790806, LOC107790856, LOC107790887, LOC107790991, LOC107791046, LOC107791068,
LOC107791103, LOC107791107, LOC107791137, LOC107791147, LOC107791152, LOC107791155, LOC107791211, LOC107791262, LOC107791333, LOC107791347, LOC107791389, LOC107791399, LOC107791479, LOC107791515, LOC107791555, LOC107791718, LOC107791775, LOC107791782, LOC107791914, LOC107791927, LOC107791950, LOC107791975, LOC107792012, LOC107792022, LOC107792038,
LOC107792104, LOC107792193, LOC107792199, LOC107792221, LOC107792229, LOC107792261, LOC107792277, LOC107792293, LOC107792301, LOC107792316, LOC107792329, LOC107792348, LOC107792450, LOC107792580, LOC107792594, LOC107792604, LOC107792657, LOC107792668, LOC107792690, LOC107792753, LOC107792810, LOC107792851, LOC107792893, LOC107792922, LOC107792925,
LOC107792972, LOC107792991, LOC107793063, LOC107793092, LOC107793137, LOC107793151, LOC107793347, LOC107793362, LOC107793423, LOC107793445, LOC107793466, LOC107793468, LOC107793486, LOC107793491, LOC107793508, LOC107793521, LOC107793526, LOC107793570, LOC107793605, LOC107793741, LOC107793868, LOC107793887, LOC107793891, LOC107793967, LOC107794012,
LOC107794062, LOC107794063, LOC107794077, LOC107794078, LOC107794090, LOC107794093, LOC107794099, LOC107794305, LOC107794317, LOC107794327, LOC107794378, LOC107794619, LOC107794661, LOC107794669, LOC107794691, LOC107794728, LOC107794733, LOC107794743, LOC107794749, LOC107794775, LOC107794784, LOC107794792, LOC107794829, LOC107794858, LOC107794871,
LOC107794904, LOC107794914, LOC107794959, LOC107794963, LOC107794978, LOC107795038, LOC107795106, LOC107795126, LOC107795127, LOC107795190, LOC107795194, LOC107795210, LOC107795258, LOC107795286, LOC107795304, LOC107795395, LOC107795475, LOC107795506, LOC107795546, LOC107795589, LOC107795631, LOC107795663, LOC107795698, LOC107795731, LOC107795734,
LOC107795766, LOC107795805, LOC107795846, LOC107795852, LOC107795871, LOC107795900, LOC107795917, LOC107795999, LOC107796053, LOC107796280, LOC107796312, LOC107796357, LOC107796359, LOC107796439, LOC107796467, LOC107796481, LOC107796646, LOC107796686, LOC107796687, LOC107796710, LOC107796712, LOC107796782, LOC107796799, LOC107796858, LOC107796893,
LOC107796948, LOC107797004, LOC107797084, LOC107797097, LOC107797118, LOC107797135, LOC107797170, LOC107797219, LOC107797232, LOC107797318, LOC107797320, LOC107797365, LOC107797417, LOC107797466, LOC107797504, LOC107797519, LOC107797523, LOC107797571, LOC107797575, LOC107797610, LOC107797621, LOC107797636, LOC107797643, LOC107797663, LOC107797681,
LOC107797700, LOC107797734, LOC107797759, LOC107797838, LOC107797888, LOC107797983, LOC107798151, LOC107798176, LOC107798195, LOC107798264, LOC107798277, LOC107798300, LOC107798413, LOC107798453, LOC107798519, LOC107798572, LOC107798582, LOC107798583, LOC107798661, LOC107798739, LOC107798783, LOC107798848, LOC107798869, LOC107798882, LOC107798896,
LOC107798906, LOC107798907, LOC107799012, LOC107799041, LOC107799066, LOC107799238, LOC107799246, LOC107799272, LOC107799283, LOC107799338, LOC107799342, LOC107799348, LOC107799390, LOC107799405, LOC107799455, LOC107799577, LOC107799585, LOC107799588, LOC107799636, LOC107799721, LOC107799831, LOC107799876, LOC107799896, LOC107799923, LOC107799926,
LOC107799933, LOC107799947, LOC107800004, LOC107800020, LOC107800037, LOC107800045, LOC107800170, LOC107800256, LOC107800278, LOC107800291, LOC107800341, LOC107800410, LOC107800418, LOC107800492, LOC107800527, LOC107800561, LOC107800607, LOC107800609, LOC107800617, LOC107800627, LOC107800839, LOC107800854, LOC107800900, LOC107800924, LOC107800931,
LOC107800956, LOC107800971, LOC107800973, LOC107801045, LOC107801079, LOC107801352, LOC107801358, LOC107801412, LOC107801421, LOC107801435, LOC107801452, LOC107801461, LOC107801471, LOC107801512, LOC107801520, LOC107801533, LOC107801574, LOC107801618, LOC107801678, LOC107801723, LOC107801850, LOC107801900, LOC107801904, LOC107802093, LOC107802154,
LOC107802257, LOC107802260, LOC107802285, LOC107802290, LOC107802329, LOC107802388, LOC107802485, LOC107802603, LOC107802690, LOC107802837, LOC107802983, LOC107802985, LOC107803097, LOC107803147, LOC107803179, LOC107803223, LOC107803342, LOC107803401, LOC107803482, LOC107803495, LOC107803561, LOC107803564, LOC107803566, LOC107803578, LOC107803600,
LOC107803642, LOC107803673, LOC107803697, LOC107803707, LOC107803737, LOC107803779, LOC107803787, LOC107803815, LOC107803947, LOC107803969, LOC107803972, LOC107803979, LOC107804045, LOC107804116, LOC107804213, LOC107804228, LOC107804248, LOC107804390, LOC107804424, LOC107804437, LOC107804549, LOC107804589, LOC107804653, LOC107804665, LOC107804708,
LOC107804719, LOC107804736, LOC107804744, LOC107804767, LOC107804773, LOC107804775, LOC107804782, LOC107804820, LOC107804831, LOC107804849, LOC107804860, LOC107804868, LOC107804876, LOC107804923, LOC107804952, LOC107805081, LOC107805113, LOC107805255, LOC107805260, LOC107805276, LOC107805298, LOC107805350, LOC107805426, LOC107805437, LOC107805459,
LOC107805506, LOC107805578, LOC107805589, LOC107805603, LOC107805611, LOC107805614, LOC107805618, LOC107805645, LOC107805757, LOC107805772, LOC107805776, LOC107805789, LOC107805808, LOC107805810, LOC107805862, LOC107806088, LOC107806174, LOC107806175, LOC107806178, LOC107806192, LOC107806193, LOC107806215, LOC107806220, LOC107806221, LOC107806261,
LOC107806263, LOC107806289, LOC107806334, LOC107806352, LOC107806388, LOC107806427, LOC107806467, LOC107806497, LOC107806512, LOC107806608, LOC107806709, LOC107806712, LOC107806771, LOC107806837, LOC107806891, LOC107806949, LOC107806958, LOC107807018, LOC107807021, LOC107807060, LOC107807123, LOC107807176, LOC107807261, LOC107807267, LOC107807281,
LOC107807309, LOC107807368, LOC107807400, LOC107807412, LOC107807452, LOC107807495, LOC107807544, LOC107807565, LOC107807618, LOC107807649, LOC107807707, LOC107807767, LOC107807811, LOC107807838, LOC107807845, LOC107807854, LOC107807905, LOC107807942, LOC107807951, LOC107807988, LOC107807994, LOC107808052, LOC107808091, LOC107808101, LOC107808106,
LOC107808135, LOC107808138, LOC107808152, LOC107808242, LOC107808526, LOC107808554, LOC107808570, LOC107808602, LOC107808622, LOC107808626, LOC107808640, LOC107808705, LOC107808707, LOC107808709, LOC107808742, LOC107808770, LOC107808783, LOC107808802, LOC107808857, LOC107808878, LOC107808939, LOC107808955, LOC107808985, LOC107808998, LOC107809041,
LOC107809098, LOC107809162, LOC107809197, LOC107809236, LOC107809282, LOC107809288, LOC107809330, LOC107809374, LOC107809376, LOC107809383, LOC107809416, LOC107809473, LOC107809527, LOC107809540, LOC107809564, LOC107809627, LOC107809631, LOC107809667, LOC107809697, LOC107809699, LOC107809731, LOC107809760, LOC107809762, LOC107809914, LOC107809925,
LOC107809939, LOC107809941, LOC107810046, LOC107810050, LOC107810078, LOC107810120, LOC107810219, LOC107810221, LOC107810242, LOC107810270, LOC107810374, LOC107810420, LOC107810424, LOC107810509, LOC107810533, LOC107810603, LOC107810621, LOC107810669, LOC107810774, LOC107810896, LOC107810917, LOC107810933, LOC107810961, LOC107811017, LOC107811050,
LOC107811057, LOC107811065, LOC107811098, LOC107811176, LOC107811194, LOC107811248, LOC107811292, LOC107811300, LOC107811404, LOC107811432, LOC107811560, LOC107811598, LOC107811613, LOC107811656, LOC107811744, LOC107811770, LOC107811778, LOC107811787, LOC107811788, LOC107811838, LOC107811892, LOC107811958, LOC107812001, LOC107812026, LOC107812071,
LOC107812137, LOC107812155, LOC107812199, LOC107812210, LOC107812242, LOC107812277, LOC107812278, LOC107812297, LOC107812299, LOC107812357, LOC107812359, LOC107812361, LOC107812425, LOC107812453, LOC107812471, LOC107812693, LOC107812828, LOC107812829, LOC107812882, LOC107812891, LOC107812909, LOC107812913, LOC107812960, LOC107812972, LOC107812975,
LOC107813044, LOC107813066, LOC107813067, LOC107813103, LOC107813114, LOC107813182, LOC107813268, LOC107813294, LOC107813340, LOC107813349, LOC107813369, LOC107813478, LOC107813479, LOC107813539, LOC107813545, LOC107813586, LOC107813654, LOC107813678, LOC107813683, LOC107813727, LOC107813818, LOC107813852, LOC107813876, LOC107813878, LOC107813883,
LOC107813923, LOC107813951, LOC107814126, LOC107814157, LOC107814159, LOC107814175, LOC107814193, LOC107814215, LOC107814294, LOC107814342, LOC107814347, LOC107814353, LOC107814389, LOC107814402, LOC107814417, LOC107814440, LOC107814520, LOC107814544, LOC107814558, LOC107814624, LOC107814657, LOC107814719, LOC107814776, LOC107814835, LOC107814858,
LOC107814913, LOC107814924, LOC107814947, LOC107814956, LOC107814975, LOC107814999, LOC107815050, LOC107815082, LOC107815129, LOC107815213, LOC107815232, LOC107815267, LOC107815286, LOC107815362, LOC107815375, LOC107815404, LOC107815487, LOC107815488, LOC107815505, LOC107815512, LOC107815522, LOC107815592, LOC107815609, LOC107815656, LOC107815719,
LOC107815802, LOC107815814, LOC107815843, LOC107815853, LOC107815856, LOC107815865, LOC107815901, LOC107815920, LOC107815932, LOC107815963, LOC107815991, LOC107816121, LOC107816165, LOC107816185, LOC107816321, LOC107816345, LOC107816376, LOC107816444, LOC107816459, LOC107816557, LOC107816585, LOC107816628, LOC107816682, LOC107816692, LOC107816812,
LOC107816813, LOC107816822, LOC107816837, LOC107816859, LOC107816935, LOC107816981, LOC107817070, LOC107817083, LOC107817099, LOC107817110, LOC107817178, LOC107817202, LOC107817214, LOC107817290, LOC107817378, LOC107817386, LOC107817399, LOC107817410, LOC107817419, LOC107817587, LOC107817654, LOC107817685, LOC107817698, LOC107817796, LOC107817818,
LOC107817843, LOC107817846, LOC107817940, LOC107817951, LOC107817971, LOC107817977, LOC107817988, LOC107818037, LOC107818081, LOC107818113, LOC107818139, LOC107818225, LOC107818301, LOC107818308, LOC107818309, LOC107818399, LOC107818512, LOC107818526, LOC107818548, LOC107818744, LOC107818789, LOC107818798, LOC107818805, LOC107818889, LOC107818904,
LOC107818936, LOC107819009, LOC107819073, LOC107819107, LOC107819161, LOC107819182, LOC107819205, LOC107819216, LOC107819228, LOC107819259, LOC107819300, LOC107819318, LOC107819326, LOC107819341, LOC107819357, LOC107819366, LOC107819375, LOC107819529, LOC107819536, LOC107819584, LOC107819626, LOC107819723, LOC107819731, LOC107819757, LOC107819829,
LOC107819895, LOC107819987, LOC107819988, LOC107820005, LOC107820144, LOC107820207, LOC107820242, LOC107820301, LOC107820321, LOC107820332, LOC107820384, LOC107820481, LOC107820482, LOC107820511, LOC107820529, LOC107820539, LOC107820552, LOC107820634, LOC107820708, LOC107820710, LOC107820769, LOC107820794, LOC107820811, LOC107820900, LOC107821101,
LOC107821154, LOC107821177, LOC107821201, LOC107821213, LOC107821306, LOC107821347, LOC107821358, LOC107821364, LOC107821437, LOC107821459, LOC107821522, LOC107821539, LOC107821602, LOC107821608, LOC107821727, LOC107821739, LOC107821756, LOC107821871, LOC107821905, LOC107821911, LOC107821985, LOC107822048, LOC107822055, LOC107822073, LOC107822125,
LOC107822128, LOC107822143, LOC107822215, LOC107822271, LOC107822273, LOC107822279, LOC107822302, LOC107822314, LOC107822540, LOC107822552, LOC107822583, LOC107822626, LOC107822632, LOC107822657, LOC107822674, LOC107822692, LOC107822755, LOC107822823, LOC107822878, LOC107822887, LOC107822938, LOC107822979, LOC107823066, LOC107823077, LOC107823101,
LOC107823147, LOC107823167, LOC107823198, LOC107823256, LOC107823268, LOC107823288, LOC107823300, LOC107823377, LOC107823416, LOC107823512, LOC107823514, LOC107823538, LOC107823633, LOC107823683, LOC107823694, LOC107823895, LOC107824122, LOC107824127, LOC107824185, LOC107824256, LOC107824321, LOC107824420, LOC107824490, LOC107824494, LOC107824567,
LOC107824642, LOC107824651, LOC107824740, LOC107824805, LOC107824821, LOC107824957, LOC107825019, LOC107825170, LOC107825176, LOC107825244, LOC107825246, LOC107825310, LOC107825319, LOC107825324, LOC107825431, LOC107825432, LOC107825434, LOC107825441, LOC107825539, LOC107825576, LOC107825681, LOC107825686, LOC107825710, LOC107825718, LOC107825772,
LOC107825812, LOC107825885, LOC107825961, LOC107825967, LOC107826038, LOC107826195, LOC107826303, LOC107826349, LOC107826397, LOC107826503, LOC107826530, LOC107826570, LOC107826637, LOC107826645, LOC107826690, LOC107826800, LOC107826801, LOC107826821, LOC107826822, LOC107826823, LOC107826824, LOC107826825, LOC107826840, LOC107826844, LOC107826939,
LOC107827032, LOC107827104, LOC107827105, LOC107827156, LOC107827177, LOC107827186, LOC107827206, LOC107827221, LOC107827226, LOC107827227, LOC107827271, LOC107827369, LOC107827394, LOC107827442, LOC107827460, LOC107827498, LOC107827503, LOC107827504, LOC107827529, LOC107827555, LOC107827572, LOC107827574, LOC107827733, LOC107827738, LOC107827769,
LOC107827849, LOC107827851, LOC107827918, LOC107827934, LOC107827984, LOC107828098, LOC107828104, LOC107828136, LOC107828170, LOC107828231, LOC107828312, LOC107828416, LOC107828443, LOC107828478, LOC107828486, LOC107828590, LOC107828663, LOC107828720, LOC107828722, LOC107828734, LOC107828859, LOC107828861, LOC107828866, LOC107828911, LOC107828979,
LOC107828995, LOC107829115, LOC107829119, LOC107829128, LOC107829161, LOC107829179, LOC107829202, LOC107829212, LOC107829216, LOC107829367, LOC107829411, LOC107829541, LOC107829545, LOC107829546, LOC107829567, LOC107829574, LOC107829605, LOC107829679, LOC107829696, LOC107829708, LOC107829837, LOC107829873, LOC107829879, LOC107829963, LOC107829990,
LOC107830036, LOC107830139, LOC107830199, LOC107830219, LOC107830230, LOC107830384, LOC107830495, LOC107830532, LOC107830576, LOC107830646, LOC107830677, LOC107830735, LOC107830754, LOC107830796, LOC107830844, LOC107830867, LOC107830928, LOC107831043, LOC107831066, LOC107831085, LOC107831213, LOC107831218, LOC107831242, LOC107831343, LOC107831385,
LOC107831386, LOC107831419, LOC107831432, LOC107831473, LOC107831530, LOC107831532, LOC107831577, LOC107831616, LOC107831746, LOC107831808, LOC107831838, LOC107831841, LOC107831852, LOC107831904, LOC107831912, LOC107831916, LOC107831977, LOC107832096, LOC107832164, LOC107832191, LOC107832201, LOC107832203, LOC107832457, LOC107832493, LOC107832548,
LOC107832556, LOC107832589, LOC107832593, LOC107832608, LOC107832741, LOC107832759, LOC107832798, nad4, orf112b, orf210, TRNAA-CGC, TRNAA-UGC, TRNAC-GCA, TRNAD-GUC, TRNAE-CUC, TRNAG-GCC, TRNAI-UAU, TRNAK-CUU, TRNAK-UUU, TRNAL-CAA, TRNAL-UAA, TRNAN-GUU, TRNAQ-UUG, TRNAS-AGA, TRNAS-GCU,
TRNAV-AAC, TRNAV-CAC, TRNAY-GUA
